Target: B1WBM5
Organism: Rattus norvegicus (translated from human by orthology)
Evidence: text mining, prediction, high-throughput screens or automatic expansion of pathway diagrams; not curated as such by hand
Identifier: B1WBM5

Text-mined or predicted regulation:
- Transcription factors without a cited paper, each regulates transcription of B1WBM5: A6IYS9 [ReMap, DoRothEA confidence D]; E2f4 [ARACNe-GTEx, PAZAR, DoRothEA confidence D]; Esr1, Six5 [ENCODE-proximal]; Ets1 [ENCODE-proximal, PAZAR, DoRothEA confidence D]; Hnf4a [PAZAR, DoRothEA confidence D]